L-lysine biosynthesis via DAP pathway in Pontibacter korlensis

Class: Amino-acid biosynthesis. Proteins placed by automatic annotation (unreviewed entries).

Sub-pathway: (S)-tetrahydrodipicolinate from L-aspartate
Step 1 of 4: aspartate kinase (EC 2.7.2.4). Genes: PKOR_12740 (A0A0E3ZG68), PKOR_10265 (A0A0E3ZJH0)
  L-aspartate + ATP = 4-phospho-L-aspartate + ADP [RHEA:23776]
Step 1 of 4: aspartate kinase (EC 2.7.2.4); homoserine dehydrogenase (EC 1.1.1.3). Genes: PKOR_01690 (A0A0E3UVR3)
  L-aspartate + ATP = 4-phospho-L-aspartate + ADP [RHEA:23776]
  L-homoserine + NADP(+) = L-aspartate 4-semialdehyde + NADPH + H(+) [RHEA:15761]
  L-homoserine + NAD(+) = L-aspartate 4-semialdehyde + NADH + H(+) [RHEA:15757]
Step 2 of 4: aspartate-semialdehyde dehydrogenase (EC 1.2.1.11). Genes: asd (PKOR_07965, A0A0E3ZEM2)
  L-aspartate 4-semialdehyde + phosphate + NADP(+) = 4-phospho-L-aspartate + NADPH + H(+) [RHEA:24284]
Step 3 of 4: 4-hydroxy-tetrahydrodipicolinate synthase (EC 4.3.3.7). Genes: dapA (PKOR_16760, A0A0E3ZHF8)
  L-aspartate 4-semialdehyde + pyruvate = (2S,4S)-4-hydroxy-2,3,4,5-tetrahydrodipicolinate + H2O + H(+) [RHEA:34171]

Sub-pathway: DL-2,6-diaminopimelate from LL-2,6-diaminopimelate
Step 1 of 1: diaminopimelate epimerase (EC 5.1.1.7). Genes: dapF (PKOR_08670, A0A0E3ZK05)
  (2S,6S)-2,6-diaminopimelate = meso-2,6-diaminopimelate [RHEA:15393]

Sub-pathway: L-lysine from DL-2,6-diaminopimelate
Step 1 of 1: diaminopimelate decarboxylase (EC 4.1.1.20). Genes: lysA (PKOR_12735, A0A0E3UX05)
  meso-2,6-diaminopimelate + H(+) = L-lysine + CO2 [RHEA:15101]
